Organism: Akkermansia muciniphila ATCC BAA-835. Proteins placed by automatic annotation (unreviewed entries).

Sub-pathway: alpha-ribazole from 5,6-dimethylbenzimidazole
Step 1 of 2: nicotinate-nucleotide--dimethylbenzimidazole phosphoribosyltransferase (EC 2.4.2.21). Genes: cobT (Amuc_1681, B2UM55)
  5,6-dimethylbenzimidazole + nicotinate beta-D-ribonucleotide = alpha-ribazole 5'-phosphate + nicotinate + H(+) [RHEA:11196]

Pathway: alpha-ribazole biosynthesis (nucleoside biosynthesis) in Akkermansia muciniphila ATCC BAA-835.
